# Tp7g17670 targets

Organism: Thellungiella parvula
Source: PlantRegMap
Method: promoter motif matches that lie in conserved elements or pass the FunTFBS conservation filter

Targets with a functional binding site (FunTFBS) (15):
Tp1g04990, Tp1g10550, Tp1g22660, Tp2g04860, Tp4g03250, Tp4g18490, Tp4g26540, Tp5g06970, Tp5g08060, Tp5g28040, Tp6g08190, Tp6g17230, Tp6g17930, Tp6g18580, Tp7g33900

Targets with a motif in a conserved element (94):
Tp1g24170, Tp7g27020, Tp3g24050, Tp3g03840, Tp6g39700, Tp5g24650, Tp1g41040, Tp2g25340, Tp6g15390, Tp4g23820, Tp4g24470, Tp4g00660, Tp4g26560, Tp3g03780, Tp2g20050, Tp7g32950, Tp7g33100, Tp3g10310, Tp6g22680, Tp4g28400, Tp1g21450, Tp4g23660, Tp3g11670, Tp7g31650, Tp5g26690,
Tp5g22700, Tp7g24860, Tp6g25220, Tp1g16450, Tp5g26710, Tp3g19160, Tp1g36490, Tp3g01790, Tp4g30070, Tp3g07250, Tp7g31980, Tp6g24790, Tp5g01620, Tp3g29120, Tp4g14700, Tp3g17860, Tp4g23650, Tp5g05210, Tp7g27640, Tp1g05830, Tp5g06820, Tp7g02380, Tp4g27960, Tp5g05650, Tp5g27770,
Tp5g26790, Tp2g20430, Tp5g29880, Tp1g28600, Tp5g34680, Tp7g27630, Tp7g27740, Tp7g29250, Tp1g15930, Tp3g20530, Tp7g05510, Tp3g00720, Tp6g01080, Tp6g00280, Tp5g07200, Tp6g18860, Tp2g27840, Tp3g17220, Tp3g12040, Tp3g19640, Tp3g20050, Tp1g09710, Tp1g36380, Tp7g34140, Tp6g03210,
Tp7g06220, Tp3g10210, Tp7g33390, Tp7g30870, Tp7g00820, Tp1g27650, Tp7g37010, Tp1g12070, Tp1g03820, Tp2g00890, Tp4g30080, Tp1g17780, Tp7g32000, Tp1g03840, Tp2g04400, Tp2g02900, Tp5g13820, Tp2g02970, Tp4g00210
